One subsystem of EMBL GEMs Lampropedia cohaerens CT6, a genome-scale metabolic model of Lampropedia cohaerens CT6: 4 reactions and 4 genes.
The model file names no subsystems; reactions are grouped by the subsystem or pathway that their identifiers have in BiGG, VMH, KEGG or MetaCyc, so a group may be only a fragment of its pathway.

1. Acyl Carrier Protein Synthase, EC 3.6.1.-
   Coenzyme A + H2O -> 2 H+ + Pantetheine 4'-phosphate + Adenosine 3',5'-bisphosphate  (cytosol)
   Genes: WP_046742128.1

2. 2C-methyl-D-erythritol 2,4 cyclodiphosphate dehydratase
   2-C-methyl-D-erythritol 2,4-cyclodiphosphate + H+ + Ferredoxin (reduced form 4:2) -> 1-hydroxy-2-methyl-2-(E)-butenyl 4-diphosphate + H2O + Ferredoxin (oxidized form 4:2)  (cytosol)
   Genes: WP_046741780.1

3. Phosphopantothenate-cysteine ligase, EC 6.3.2.5
   D-4'-Phosphopantothenate + CTP + L-Cysteine -> N-((R)-4-Phosphopantothenoyl)-L-cysteine + CDP + H+ + Phosphate  (cytosol)
   Genes: WP_084824696.1

4. Protoporphyrinogen oxidase (anaerobic, menaquinone)
   3 Menaquinone 8 + Protoporphyrinogen IX -> 3 Menaquinol 8 + Protoporphyrin  (cytosol)
   Genes: WP_046741705.1

Genes: WP_046742128.1, WP_046741780.1, WP_084824696.1, WP_046741705.1

Subsystem: Vitamins and Cofactor Biosynthesis